A KEGG organism pathway
Organism: Saccharopolyspora erythraea (Prokaryotes > Bacteria > Actinomycetota > Saccharopolyspora)
Projected from a reference pathway through KEGG orthologs, so not all of it need apply to this organism.

## Interactions and regulation (reference wiring, genes placed by orthology)
* Orthophosphate is linked to SACE_6966 [senX3] (relation type not given).
* SACE_6966 [senX3] activates regX3 by phosphorylation.
* regX3 induces expression of phoS2/SACE_6552 [pstS] and SACE_6966 [senX3].
* Potassium cation activates kdpD.
* kdpD activates kdpE by phosphorylation.
* kdpE induces expression of kdpA, kdpB and kdpC.
* SACE_0788 [desK]/SACE_3668 [desK] activates SACE_3669 [desR] by phosphorylation.
* SACE_5293 [mprB]/SACE_0762 [mprB] activates SACE_0761 [mprA]/SACE_5286 [mprA] by phosphorylation.
* SACE_0761 [mprA]/SACE_5286 [mprA] induces expression of SACE_0765 [pepD]/SACE_6340 [pepD].
* CO is linked to SACE_0145 [devS] (relation type not given).
* SACE_0145 [devS] activates SACE_3489 [devR]/SACE_0148 [devR] by phosphorylation.
* Nitric oxide is linked to SACE_0145 [devS] (relation type not given).
* mtrB/SACE_0265 [mtrB] activates mtrA by phosphorylation.
* mtrA induces expression of dnaA.

## Genes
* SACE_1400: phosphodiesterase/alkaline phosphatase D [K01113; EC 3.1.3.1]
* phoD (SACE_0052): phosphodiesterase/alkaline phosphatase D [K01113; EC 3.1.3.1]
* phoD (SACE_0175): phosphodiesterase/alkaline phosphatase D [K01113; EC 3.1.3.1]
* phoD (SACE_6716): phosphodiesterase/alkaline phosphatase D [K01113; EC 3.1.3.1]
* phoD (SACE_6720): phosphodiesterase/alkaline phosphatase D [K01113; EC 3.1.3.1]
* SACE_6966: putative two-component system sensor kinase [K07768; EC 2.7.13.3]
* regX3 (SACE_6965): two-component response regulator [K07776]
* phoS2 (SACE_7099): PstS component of phosphate uptake [K02040]
* SACE_6552: phosphate binding protein (secreted protein) [K02040]
* htrA (SACE_1034): possinble serine protease [K04771; EC 3.4.21.107]
* whiG (SACE_6040): putative RNA polymerase sigma factor [K02405]
* kdpD (SACE_6086): sensor histidine kinase [K07646; EC 2.7.13.3]
* kdpE (SACE_6085): two-component response regulator [K07667]
* kdpA (SACE_6089): potassium-transporting ATPase A chain [K01546]
* kdpB (SACE_6088): potassium-transporting ATPase B chain [K01547; EC 7.2.2.6]
* kdpC (SACE_6087): potassium-transporting ATPase C chain [K01548]
* SACE_5358: integral membrane protein [K07793]
* SACE_3744: protein of unknown function DUF112,transmembrane [K07793]
* SACE_5359: integral membrane protein [K07794]
* SACE_3743: integral membrane protein [K07794]
* SACE_5360: putative tricarboxylic transport membrane protein [K07795]
* SACE_3742: twin-arginine translocation pathway signal [K07795]
* ctaA (SACE_2168): cytochrome oxidase assembly protein [K02259; EC 1.17.99.9]
* SACE_5293: putative two-component system sensor kinase [K07653; EC 2.7.13.3]
* SACE_0762: putative two-component system sensor kinase [K07653; EC 2.7.13.3]
* SACE_0761: putative two-component system response regulator [K07669]
* SACE_5286: putative two-component system response regulator [K07669]
* SACE_0765: possible serine protease, C-terminal [K08372; EC 3.4.21.-]
* SACE_6340: trypsin-like serine protease [K08372; EC 3.4.21.-]
* mtrB (SACE_6446): sensory transduction histidine kinase [K07654; EC 2.7.13.3]
* SACE_0265: two component system histidine kinase [K07654; EC 2.7.13.3]
* mtrA (SACE_6447): two-component response regulator [K07670]
* dnaA (SACE_0001): chromosomal replication initiator protein DnaA [K02313]
* sitA (SACE_6027): iron transport protein-binding protein [K11601]
* SACE_6028: iron ABC transporter ATP-binding protein [K11603; EC 7.2.2.5]
* SACE_6029: ABC transporter component, possibly Mn transport [K11602]
* staP (SACE_5284): membrane protein [K18353]
* SACE_4959: lanthionine synthetase C-like [K20484; EC 3.13.2.4]
* citE3 (SACE_4581): citrate lyase beta subunit [K01644; EC 4.1.3.34]
* citE3 (SACE_2331): citrate lyase beta subunit [K01644; EC 4.1.3.34]
* SACE_1042: citrate (pro-3S)-lyase beta subunit [K01644; EC 4.1.3.34]
* SACE_4398: citryl-CoA lyase [K01644; EC 4.1.3.34]
* SACE_0563: malate dehydrogenase (oxaloacetate-decarboxylating) [K00027; EC 1.1.1.38]
* SACE_6415: malate dehydrogenase (oxaloacetate decarboxylating) [K00027; EC 1.1.1.38]
* narG (SACE_4070): nitrate reductase alpha chain [K00370; EC 1.7.5.1, 1.7.99.-]
* narH (SACE_4069): nitrate reductase beta chain [K00371; EC 1.7.5.1, 1.7.99.-]
* narI (SACE_4067): nitrate reductase gamma chain [K00374; EC 1.7.5.1, 1.7.99.-]
* narJ (SACE_4068): nitrate reductase delta chain [K00373]
* SACE_0788: two-component system sensor kinase [K07778; EC 2.7.13.3]
* SACE_3668: two-component system sensor kinase [K07778; EC 2.7.13.3]
* SACE_3669: putative two-component system response regulator [K07693]
* SACE_0145: two-component system sensor kinase [K07682; EC 2.7.13.3]
* SACE_3489: response regulator, two-component system [K07695]
* SACE_0148: two-component system response regulator [K07695]
* SACE_0770: hypothetical protein [K02279]
* SACE_0367: type II secretion system protein E [K02283; EC 7.4.2.8]
* SACE_0368: type II secretion system protein [K12510]
* glnB (SACE_6061): nitrogen regulatory protein PII [K04751]
* glnA-1 (SACE_1623): glutamine synthetase [K01915; EC 6.3.1.2]
* glnA2 (SACE_1613): glutamine synthetase [K01915; EC 6.3.1.2]
* SACE_3095: glutamine synthetase (glutamate--ammonia ligase) [K01915; EC 6.3.1.2]
* glnA4 (SACE_5355): putative glutamine synthetase [K01915; EC 6.3.1.2]
* mmgA (SACE_1192): acetyl-CoA acetyltransferase [K00626; EC 2.3.1.9]
* fadA6 (SACE_2736): acetyl-CoA acetyltransferase [K00626; EC 2.3.1.9]
* SACE_7304: acetyl-CoA acetyltransferase [K00626; EC 2.3.1.9]
* fadA4 (SACE_6236): acetyl-CoA acetyltransferase [K00626; EC 2.3.1.9]
* fadA (SACE_6363): acetyl CoA acetyltransferase (thiolase) [K00626; EC 2.3.1.9]
* catF (SACE_4011): acetyl-CoA C-acetyltransferase [K00626; EC 2.3.1.9]
* fadA3 (SACE_0897): acetyl-CoA acetyltransferase [K00626; EC 2.3.1.9]
* dctA (SACE_5768): putative sodium:dicarboxylate symporter [K11103]
* dctA (SACE_5051): C4-dicarboxylate transport protein [K11103]
* gltP1 (SACE_1937): sodium:dicarboxylate symporter: DAACS family [K11103]
* SACE_3061: NADH ubiquinone oxidoreductase, 20 kDa subunit [K06282; EC 1.12.99.6]
* SACE_3062: hydrogen:quinone oxidoreductase [K06281; EC 1.12.99.6]
* SACE_0329: transcriptional regulator, Crp/Fnr family [K10914]
* glsA (SACE_1670): thermolabile glutaminase [K01425; EC 3.5.1.2]
* cydA (SACE_2955): cytochrome d ubiquinol oxidase, subunit I [K00425; EC 7.1.1.7]
* SACE_0142: putative cytochrome ubiquinol oxidase subunit [K00425; EC 7.1.1.7]
* cydB (SACE_0143): cytochrome d ubiquinol oxidase subunit II [K00426; EC 7.1.1.7]
* cydB (SACE_2956): cytochrome d ubiquinol oxidase subunit II [K00426; EC 7.1.1.7]
* SACE_1579: putative low molecular weight protein-tyrosine-phosphatase [K25307; EC 3.1.3.48]
* celA (SACE_6060): endoglucanase [K01179; EC 3.2.1.4]
* bglC (SACE_4004): endo-1,4-beta-glucanase; RBL03973 [K01179; EC 3.2.1.4]

This pathway is Two-component system - Saccharopolyspora erythraea.
KEGG pathway sen02020
Class: Environmental Information Processing > Signal transduction

Two-component signal transduction systems enable bacteria to sense, respond, and adapt to changes in their environment or in their intracellular state. Each two-component system consists of a sensor protein-histidine kinase (HK) and a response regulator (RR). In the prototypical two-component pathway, the sensor HK phosphorylates its own conserved His residue in response to a signal(s) in the environment. Subsequently, the phosphoryl group of HK is transferred onto a specific Asp residue on the RR. The activated RR can then effect changes in cellular physiology, often by regulating gene expression. Two-component pathways thus often enable cells to sense and respond to stimuli by inducing changes in transcription.
